Non-phosphorylated Entner-Doudoroff pathway in Nitrogeniibacter mangrovi M9-3-2

Genome GCF_010983895.1 (Betaproteobacteria); 6 of 11 orthologous groups present.

- Gdh, Glucose 1-dehydrogenase (COG1063; EC 1.1.1.47): G3580_RS00135 (WP_173763334.1, 345 aa)
- Gld, Glucose 1-dehydrogenase (COG2303; EC 1.1.5.9): G3580_RS02415 (WP_217424587.1, 541 aa), G3580_RS05080 (WP_217424605.1, 650 aa)
- Gnl, Gluconolactonase (COG3386; EC 3.1.1.17): G3580_RS04350 (WP_173764104.1, 292 aa)
- CutA, Glyceraldehyde dehydrogenase large chain (COG1529; EC 1.2.99.8): G3580_RS09765 (WP_173765064.1, 742 aa)
- CutC, Glyceraldehyde dehydrogenase small chain (COG2080; EC 1.2.99.8): G3580_RS09770 (WP_173765065.1, 152 aa)
- GckA, Glycerate 2-kinase (COG2379; EC 2.7.1.165): G3580_RS11495 (WP_173765640.1, 428 aa)
Not found in this genome: GntK (COG3265), GntF (COG1070), Gad (COG4948), CutB (COG1319), GarK (COG1929)
